Terpenoid backbone biosynthesis in unclassified Muribaculaceae (metagenomic species pangenome msp_0857)
Subsystem of Gut microbiome atlas model msp_0857, a genome-scale metabolic model of unclassified Muribaculaceae (metagenomic species pangenome msp_0857). It holds 16 reactions.
The model file names no subsystems; reactions are grouped by the subsystem or pathway that their identifiers have in BiGG, VMH, KEGG or MetaCyc, so a group may be only a fragment of its pathway.

- 2 NAD + CoA + Mevalonic acid <=> 2 NADH + 2 H+ + HMG-CoA in the cytosol. (R)-Mevalonate:NAD+ oxidoreductase (CoA-acetylating) (EC 1.1.1.88), no gene assigned.
- ATP + 5-phosphomevalonate <=> ADP + 5-diphosphomevalonate in the cytosol. ATP:(R)-5-phosphomevalonate phosphotransferase (EC 2.7.4.2), no gene assigned.
- ATP + 5-diphosphomevalonate => ADP + Phosphate + CO2 + Isopentenyldiphosphate in the cytosol. ATP:(R)-5-diphosphomevalonate carboxy-lyase (dehydrating) (EC 4.1.1.33), no gene assigned.
- Isopentenyldiphosphate <=> DMAPP in the cytosol. Isopentenyl-diphosphate delta3-delta2-isomerase (EC 5.3.3.2), no gene assigned.
- Isopentenyldiphosphate + DMAPP => PPi + Geranyldiphosphate in the cytosol. Dimethylallyl-diphosphate:isopentenyl-diphosphate (EC 2.5.1.1, 2.5.1.10, 2.5.1.29), no gene assigned.
- Isopentenyldiphosphate + Geranyldiphosphate => PPi + Farnesyldiphosphate in the cytosol. Geranyl-diphosphate:isopentenyl-diphosphate geranyltrans-transferase (EC 2.5.1.1, 2.5.1.10, 2.5.1.29), no gene assigned.
- Isopentenyldiphosphate + Farnesyldiphosphate => PPi + Geranylgeranyl diphosphate in the cytosol. trans,trans-Farnesyl-diphosphate:isopentenyl-diphosphate (EC 2.5.1.29), no gene assigned.
- 7 Isopentenyldiphosphate + Farnesyldiphosphate => 7 PPi + all trans Decaprenyl diphosphate in the cytosol. decaprenyl synthase (EC 2.5.1.91), no gene assigned.
- 7 Isopentenyldiphosphate + trans,trans,cis-Geranylgeranyl diphosphate => 7 PPi + Bactoprenyl diphosphate in the cytosol. di-trans,poly-cis-Decaprenyl-diphosphate:isopentenyl-diphosphate (EC 2.5.1.31), no gene assigned.
- CTP + 2-C-methyl-D-erythritol4-phosphate <=> PPi + 4--cytidine5-diphospho-2-C-methyl-D-erythritol in the cytosol. CTP: 2-C-Methyl-D-erythritol 4-phosphate cytidylyltransferase (EC 2.7.7.60), no gene assigned.
- ATP + 4--cytidine5-diphospho-2-C-methyl-D-erythritol <=> ADP + 2-phospho-4--cytidine5-diphospho-2-C-methyl-D-erythritol in the cytosol. ATP: 4-(Cytidine 5'-diphospho)-2-C-methyl-D-erythritol (EC 2.7.1.148), no gene assigned.
- CMP + 2-C-methyl-D-erythritol2-4-cyclodiphosphate => 2-phospho-4--cytidine5-diphospho-2-C-methyl-D-erythritol in the cytosol. 2-Phospho-4-(cytidine 5'-diphospho)-2-C-methyl-D-erythritol (EC 4.6.1.12), no gene assigned.
- NADP + 2-C-methyl-D-erythritol4-phosphate <=> NADPH + H+ + 1-deoxy-D-xylulose5-phosphate in the cytosol. 1-Deoxy-D-xylulose-5-phosphate isomeroreductase (EC 1.1.1.267), no gene assigned.
- 2-C-methyl-D-erythritol2-4-cyclodiphosphate + 2 Reducedferredoxin <=> H2O + 1-Hydroxy-2-methyl-2-butenyl 4-diphosphate + 2 Oxidizedferredoxin in the cytosol. (E)-4-hydroxy-3-methylbut-2-en-1-yl-diphosphate:oxidized ferredoxinoxidoreductase (hydrating) (EC 1.17.7.1), no gene assigned.
- NADPH + H+ + 1-Hydroxy-2-methyl-2-butenyl 4-diphosphate => H2O + NADP + Isopentenyldiphosphate in the cytosol. isopentenyl-diphosphate:NAD(P)+ oxidoreductase (EC 1.17.1.2), no gene assigned.
- NADH + H+ + 1-Hydroxy-2-methyl-2-butenyl 4-diphosphate => H2O + NAD + DMAPP in the cytosol. 1-hydroxy-2-methyl-2-(E)-butenyl 4-diphosphate reductase (dmpp) (EC 1.17.1.2), no gene assigned.